(R)-pantothenate biosynthesis in Paramagnetospirillum kuznetsovii

Class: Cofactor biosynthesis. Proteins placed by automatic annotation (unreviewed entries).

Sub-pathway: (R)-pantoate from 3-methyl-2-oxobutanoate
Step 1 of 2: 3-methyl-2-oxobutanoate hydroxymethyltransferase (EC 2.1.2.11). Genes: panB (CU669_02000, A0A364P3I3)
  (6R)-5,10-methylene-5,6,7,8-tetrahydrofolate + 3-methyl-2-oxobutanoate + H2O = 2-dehydropantoate + (6S)-5,6,7,8-tetrahydrofolate [RHEA:11824]
Step 2 of 2: 2-dehydropantoate 2-reductase (EC 1.1.1.169). Genes: CU669_10195 (A0A364NYJ4)
  (R)-pantoate + NADP(+) = 2-dehydropantoate + NADPH + H(+) [RHEA:16233]

Sub-pathway: beta-alanine from L-aspartate
Step 1 of 1: aspartate 1-decarboxylase (EC 4.1.1.11). Genes: panD (CU669_11435, A0A364NYC2)
  L-aspartate + H(+) = beta-alanine + CO2 [RHEA:19497]

Sub-pathway: (R)-pantothenate from (R)-pantoate and beta-alanine
Step 1 of 1: pantoate--beta-alanine ligase (AMP-forming) (EC 6.3.2.1). Genes: panC (CU669_01995, A0A364P3G6)
  (R)-pantoate + beta-alanine + ATP = (R)-pantothenate + AMP + diphosphate + H(+) [RHEA:10912]
